L-lysine degradation via saccharopine pathway in Hymenobacter qilianensis

Class: Amino-acid degradation. Proteins placed by automatic annotation (unreviewed entries).

Sub-pathway: glutaryl-CoA from L-lysine
Step 6 of 6: dihydrolipoyllysine-residue succinyltransferase (EC 2.3.1.61). Genes: odhB (H9L05_08770, A0A7H0GZA9)
  N(6)-[(R)-dihydrolipoyl]-L-lysyl-[protein] + succinyl-CoA = N(6)-[(R)-S(8)-succinyldihydrolipoyl]-L-lysyl-[protein] + CoA [RHEA:15213]
